EMBL GEMs Gimesia maris DSM 8797: Arginine and proline metabolism
Organism: Gimesia maris DSM 8797
31 reactions and 30 genes.
The model file names no subsystems; reactions are grouped by the subsystem or pathway that their identifiers have in BiGG, VMH, KEGG or MetaCyc, so a group may be only a fragment of its pathway.

1. Acetylornithine deacetylase (ACODA), EC 3.5.1.16
   N2-Acetyl-L-ornithine + H2O -> Acetate + Ornithine  (cytosol)
   Genes: GmarT_RS21660 [WP_002643790_1] or GmarT_RS12310 [WP_002646218_1]

2. Ornithine carbamoyltransferase (OCBT), EC 2.1.3.3
   Carbamoyl phosphate + Ornithine <-> L-Citrulline + H+ + Phosphate  (cytosol)
   Genes: argF [WP_044236118_1]

3. Argininosuccinate synthase (ARGSS), EC 6.3.4.5
   L-Aspartate + ATP + L-Citrulline -> AMP + N(omega)-(L-Arginino)succinate + H+ + Diphosphate  (cytosol)
   Genes: GmarT_RS02020 [WP_044238632_1]

4. Argininosuccinate lyase (ARGSL), EC 4.3.2.1
   N(omega)-(L-Arginino)succinate <-> L-Arginine + Fumarate  (cytosol)
   Genes: argH [WP_002645616_1]

5. Ornithine cyclodeaminase (ORNCD), EC 4.3.1.12
   Ornithine -> Ammonium + L-Proline  (cytosol)
   Genes: GmarT_RS25900 [WP_002644658_1]

6. Proline dehydrogenase (PROD2), EC 1.5.99.8
   Flavin adenine dinucleotide oxidized + L-Proline -> 1-Pyrroline-5-carboxylate + Flavin adenine dinucleotide reduced + H+  (cytosol)
   Genes: pruA [WP_002647591_1]

7. 1-pyrroline-5-carboxylate dehydrogenase (P5CD), EC 1.5.1.12
   1-Pyrroline-5-carboxylate + 2 H2O + Nicotinamide adenine dinucleotide -> L-Glutamate + H+ + Nicotinamide adenine dinucleotide - reduced  (cytosol)
   Genes: pruA [WP_002647591_1]

8. N-acetylglutamate synthase (ACGS), EC 2.3.1.1
   Acetyl-CoA + L-Glutamate -> N-Acetyl-L-glutamate + Coenzyme A + H+  (cytosol)
   Genes: WP_002647604.1 or GmarT_RS23430 [WP_002647795_1] or GmarT_RS24805 [WP_002649267_1]

9. Acetylglutamate kinase (ACGK), EC 2.7.2.8
   N-Acetyl-L-glutamate + ATP -> N-Acetyl-L-glutamyl 5-phosphate + ADP  (cytosol)
   Genes: argB [WP_002646300_1]

10. N-acetyl-g-glutamyl-phosphate reductase (AGPR), EC 1.2.1.38
   N-Acetyl-L-glutamate 5-semialdehyde + Nicotinamide adenine dinucleotide phosphate + Phosphate <-> N-Acetyl-L-glutamyl 5-phosphate + H+ + Nicotinamide adenine dinucleotide phosphate - reduced  (cytosol)
   Genes: argC [WP_002647605_1]

11. Acetylornithine transaminase (ACOTA), EC 2.6.1.11
   N2-Acetyl-L-ornithine + 2-Oxoglutarate <-> N-Acetyl-L-glutamate 5-semialdehyde + L-Glutamate  (cytosol)
   Genes: GmarT_RS21395 [WP_002643849_1] or GmarT_RS05135 [WP_002645974_1]

12. N-acetylornithine deacetylase (NACODA)
   N-Acetyl-L-glutamate 5-semialdehyde + H2O -> Acetate + L-Glutamate 5-semialdehyde  (cytosol)
   Genes: GmarT_RS21660 [WP_002643790_1] or GmarT_RS12310 [WP_002646218_1]

13. L-glutamate 5-semialdehyde dehydratase (spontaneous) (G5SADs)
   L-Glutamate 5-semialdehyde -> 1-Pyrroline-5-carboxylate + H+ + H2O  (cytosol)
   Genes: none (spontaneous)

14. Pyrroline-5-carboxylate reductase (P5CR), EC 1.5.1.2
   1-Pyrroline-5-carboxylate + 2 H+ + Nicotinamide adenine dinucleotide phosphate - reduced -> Nicotinamide adenine dinucleotide phosphate + L-Proline  (cytosol)
   Genes: proC [WP_002647263_1]

15. Pyrroline-5-carboxylate reductase(nadh) (P5CRx), EC 1.5.99.8
   1-Pyrroline-5-carboxylate + 2 H+ + Nicotinamide adenine dinucleotide - reduced -> Nicotinamide adenine dinucleotide + L-Proline  (cytosol)
   Genes: proC [WP_002647263_1]

16. Glutamate 5-kinase (GLU5K), EC 2.7.2.11
   ATP + L-Glutamate -> ADP + L-Glutamate 5-phosphate  (cytosol)
   Genes: proB [WP_002644606_1]

17. Glutamate-5-semialdehyde dehydrogenase (G5SD), EC 1.2.1.41
   L-Glutamate 5-phosphate + H+ + Nicotinamide adenine dinucleotide phosphate - reduced -> L-Glutamate 5-semialdehyde + Nicotinamide adenine dinucleotide phosphate + Phosphate  (cytosol)
   Genes: GmarT_RS06215 [WP_002649506_1]

18. 2-keto-4-methylthiobutyrate transamination (UNK3), EC 2.6.1.5, 2.6.1.57
   L-Glutamate + 2-keto-4-methylthiobutyrate -> 2-Oxoglutarate + L-Methionine  (cytosol)
   Genes: GmarT_RS14575 [WP_002649643_1]

19. 4-aminobutyrate transaminase (ABTA), EC 2.6.1.19
   4-Aminobutanoate + 2-Oxoglutarate -> L-Glutamate + Succinic semialdehyde  (cytosol)
   Genes: GmarT_RS05135 [WP_002645974_1] or hemL [WP_002646953_1]

20. Succinate-semialdehyde dehydrogenase (NAD) (SSALx), EC 1.2.1.24
   H2O + Nicotinamide adenine dinucleotide + Succinic semialdehyde -> 2 H+ + Nicotinamide adenine dinucleotide - reduced + Succinate  (cytosol)
   Genes: WP_002647310.1 or GmarT_RS09310 [WP_002649086_1]

21. Succinate-semialdehyde dehydrogenase (NADP) (SSALy), EC 1.2.1.79
   H2O + Nicotinamide adenine dinucleotide phosphate + Succinic semialdehyde -> 2 H+ + Nicotinamide adenine dinucleotide phosphate - reduced + Succinate  (cytosol)
   Genes: WP_002647310.1 or GmarT_RS09310 [WP_002649086_1]

22. Putrescine Transaminase (PTRCTA), EC 2.6.1.82
   2-Oxoglutarate + Putrescine -> 4-Aminobutanal + L-Glutamate  (cytosol)

23. Aminobutyraldehyde dehydrogenase (ABUTD), EC 1.2.1.3
   4-Aminobutanal + H2O + Nicotinamide adenine dinucleotide -> 4-Aminobutanoate + 2 H+ + Nicotinamide adenine dinucleotide - reduced  (cytosol)
   Genes: GmarT_RS15140 [WP_002643666_1] or GmarT_RS16420 [WP_002647475_1]

24. Adenosylmethionine decarboxylase (ADMDC), EC 4.1.1.50
   S-Adenosyl-L-methionine + H+ -> S-Adenosylmethioninamine + CO2  (cytosol)
   Genes: speD [WP_081459519_1]

25. Spermidine synthase (SPMS), EC 2.5.1.16
   S-Adenosylmethioninamine + Putrescine -> 5-Methylthioadenosine + H+ + Spermidine  (cytosol)
   Genes: GmarT_RS21025 [WP_002643932_1]

26. Methylthioadenosine nucleosidase (MTAN), EC 3.2.2.9
   5-Methylthioadenosine + H2O -> 5-Methylthio-D-ribose + Adenine  (cytosol)

27. 5-methylthioribose kinase (MTRK), EC 2.7.1.100
   5-Methylthio-D-ribose + ATP -> ADP + H+ + 5-Methylthio-5-deoxy-D-ribose 1-phosphate  (cytosol)
   Genes: GmarT_RS16805 [WP_002645242_1]

28. 5-methylthioribose-1-phosphate isomerase (MTRI), EC 5.3.1.23
   5-Methylthio-5-deoxy-D-ribose 1-phosphate <-> 5-Methylthio-5-deoxy-D-ribulose 1-phosphate  (cytosol)
   Genes: mtnA [WP_002644141_1]

29. 5-Methylthio-5-deoxy-D-ribulose 1-phosphate dehydratase (MDRPD), EC 4.2.1.109
   5-Methylthio-5-deoxy-D-ribulose 1-phosphate -> H2O + 2,3-diketo-5-methylthio-1-phosphopentane  (cytosol)

30. 2 3 diketo 5 methylthio 1 phosphopentane degradation reaction (DKMPPD2)
   3 H2O + 2,3-diketo-5-methylthio-1-phosphopentane -> Formate + 6 H+ + Phosphate + 2-keto-4-methylthiobutyrate  (cytosol)

31. Carbamoyl-phosphate synthase (glutamine-hydrolysing) (CBPS), EC 6.3.5.5
   2 ATP + L-Glutamine + H2O + Bicarbonate -> 2 ADP + Carbamoyl phosphate + L-Glutamate + 2 H+ + Phosphate  (cytosol)
   Genes: carB [WP_002645462_1] or WP_002649888.1 or (carB [WP_002645462_1] and carA [WP_002647578_1]) or (carB [WP_002645462_1] and WP_002649888.1)

Genes: GmarT_RS05135, hemL, GmarT_RS15140, GmarT_RS16420, argB, WP_002647604.1, GmarT_RS23430, GmarT_RS24805, GmarT_RS21660, GmarT_RS12310, GmarT_RS21395, speD, argC, argH, GmarT_RS02020, carB, WP_002649888.1, carA, GmarT_RS06215, proB, mtnA, GmarT_RS16805, argF, GmarT_RS25900, pruA, proC, GmarT_RS21025, WP_002647310.1, GmarT_RS09310, GmarT_RS14575